Organism: Rattus norvegicus (translated from human by orthology)

Regulation collected from pathway and interaction resources:
1. A0A8I6APQ4 acts on [this gene product] [PDZBase; PMID 10228153]
2. A6IGC5 acts on [this gene product] [HPRD, PDZBase; PMID 10228153]
3. Lin7b (Protein lin-7 homolog B) acts on [this gene product] [PDZBase; PMID 10228153]
4. Nfat5 (Nuclear factor of activated T-cells 5) activates [this gene product] [SPIKE; PMID 15522988]

Target: Slc6a12
Identifier: A0A0G2JSN3